Organism: Mesorhizobium metallidurans STM 2683. Proteins placed by automatic annotation (unreviewed entries).

Sub-pathway: UDP-alpha-D-glucuronate from UDP-alpha-D-glucose
Step 1 of 1: UDP-glucose 6-dehydrogenase (EC 1.1.1.22). Genes: udg (MESS2_1070028, M5EFY3)
  UDP-alpha-D-glucose + 2 NAD(+) + H2O = UDP-alpha-D-glucuronate + 2 NADH + 3 H(+) [RHEA:23596]

Pathway: UDP-alpha-D-glucuronate biosynthesis (nucleotide-sugar biosynthesis) in Mesorhizobium metallidurans STM 2683.
